Energy Metabolism in Sulfurovum lithotrophicum ATCC BAA 797
Subsystem of EMBL GEMs Sulfurovum lithotrophicum ATCC BAA 797, a genome-scale metabolic model of Sulfurovum lithotrophicum ATCC BAA 797. It holds 5 reactions and 2 genes.
The model file names no subsystems; reactions are grouped by the subsystem or pathway that their identifiers have in BiGG, VMH, KEGG or MetaCyc, so a group may be only a fragment of its pathway.

1. Quinon:iron(III) oxidoreductase
   2 Fe3+ [extracellular space] + Ubiquinol [cytosol] => 2 Fe2+ [extracellular space] + 2 H+ [extracellular space] + Ubiquinone [cytosol]

2. Flavodoxin : nadp reductase
   2 Flavodoxin reduced + H+ + NADH + 2 NADP+ <=> 2 Flavodoxin semi oxidized + NAD+ + 2 NADPH  (cytosol)

3. NADH dehydrogenase
   3 H+ [cytosol] + NADH [cytosol] + Ubiquinone [cytosol] => NAD+ [cytosol] + 2 H+ [extracellular space] + Ubiquinol [cytosol]
   Genes: WP_046550127.1

4. Cytochrome b Cytochrome c electron transfer
   Ferrocytochrome c C42H53FeN8O6S2 + Ferricytochrome c <=> Ferricytochrome b + Ferrocytochrome C  (cytosol)
   Genes: WP_084722014.1

5. Cytochrome b Menaquinone oxidoreductase
   Menaquinol 8 [cytosol] + 2 Ferricytochrome b [cytosol] => Menaquinone 8 [cytosol] + 2 H+ [periplasm] + 2 Ferrocytochrome c C42H53FeN8O6S2 [cytosol]